Chromatin organisation > DNA methylation > RNA-independent DNA methylation > BRAT1-BRP1 anti-silencing regulator complex > component BRP1
Triticum aestivum, MapMan bin assignment (PLAZA 5.0)

Identifier: 12.5.2.6.2
Parent bin: Chromatin organisation > DNA methylation > RNA-independent DNA methylation > BRAT1-BRP1 anti-silencing regulator complex

Genes assigned to this bin (2):
- LOC123070315 (uncharacterized LOC123070315)
- LOC123061712 (uncharacterized LOC123061712)
